Isoprenoid biosynthesis in Thermoproteus tenax Kra 1

Genome GCF_000253055.1 (Crenarchaeota); 6 of 18 orthologous groups present.

- GldA, Glycerol dehydrogenase (COG0371; EC 1.1.1.6): TTX_RS07290 (WP_014127399.1, 344 aa)
  glycerol + NAD(+) = dihydroxyacetone + NADH + H(+)
- PksG, 3-hydroxy-3-methylglutaryl CoA synthase (COG3425; EC 2.3.3.10): TTX_RS00885 (WP_014126108.1, 349 aa)
  acetoacetyl-CoA + acetyl-CoA + H2O = (3S)-3-hydroxy-3-methylglutaryl-CoA + CoA + H(+)
- HMG1, Hydroxymethylglutaryl-CoA reductase (COG1257; EC 1.1.1.34): TTX_RS00870 (WP_014126105.1, 404 aa)
  (R)-mevalonate + 2 NADP(+) + CoA = (3S)-3-hydroxy-3-methylglutaryl-CoA + 2 NADPH + 2 H(+)
- ERG12, Mevalonate kinase (COG1577; EC 2.7.1.36): TTX_RS08710 (WP_014127678.1, 314 aa)
  (R)-mevalonate + ATP = (R)-5-phosphomevalonate + ADP + H(+)
- LldD, Isopentenyl-diphosphate delta-isomerase (COG1304; EC 5.3.3.2): TTX_RS09165 (WP_014127766.1, 352 aa)
  isopentenyl diphosphate = dimethylallyl diphosphate
- IspA, Geranylgeranyl pyrophosphate synthase (COG0142; EC 2.5.1.10): TTX_RS09055 (WP_014127744.1, 259 aa), TTX_RS09925 (WP_014127917.1, 334 aa)
  isopentenyl diphosphate + (2E)-geranyl diphosphate = (2E,6E)-farnesyl diphosphate + diphosphate
Not found in this genome: GlpA (COG0578), GpsA (COG0240), DAK1 (COG2376), ERG8 (COG3890), MVD1 (COG3407), Idi (COG1443), Dxr (COG0743), IspD (COG1211), IspE (COG1947), IspF (COG0245), IspG (COG0821), IspH (COG0761)
